Organism: Arabidopsis lyrata
Source: PlantRegMap
Method: promoter motif matches that lie in conserved elements or pass the FunTFBS conservation filter

Targets with a functional binding site (FunTFBS) (201):
492722, 492440, 314007, 479057, 483224, 316857, 484067, 479709, 474725, 332429, 484426, 474610, 920634, 949764, 926401, 343150, 492269, 923767, 493364, 492320, 942987, 340917, 479097, 336125, 476133,
344504, 939693, 326991, 490564, 491638, 938123, 931241, 336411, 930774, 916775, 472100, 940762, 937613, 920157, 902422, 479200, 490537, 937928, 335563, 478007, 491637, 480236, 912019, 473749, 927966,
492319, 474686, 481296, 474229, 479102, 332615, 491005, 483708, 480086, 470730, 495552, 472860, 331796, 473001, 482041, 489502, 920027, 472278, 482911, 476029, 926901, 486507, 495765, 485913, 934625,
945343, 488595, 475805, 926900, 924078, 486731, 324871, 472929, 334956, 473508, 489919, 471124, 935400, 495325, 477488, 485945, 937931, 901651, 481926, 939859, 475272, 473472, 486432, 475660, 493181,
935163, 496045, 488683, 493706, 492020, 936489, 495225, 943763, 921335, 493105, 474784, 924077, 941174, 482794, 488533, 354010, 495191, 949247, 332733, 933283, 482050, 481119, 918162, 495510, 476418,
933501, 482950, 950559, 938240, 490677, 927841, 495968, 935766, 490770, 490964, 493211, 929847, 491205, 477581, 945279, 491939, 473254, 486642, 951357, 496708, 915302, 930155, 929590, 496468, 336003,
921163, 477458, 485068, 894626, 493869, 937399, 473845, 950508, 353011, 481188, 925083, 495249, 492104, 900584, 939849, 329112, 328673, 474533, 483731, 904771, 932186, 495664, 493344, 496089, 944140,
471171, 491342, 486019, 891774, 493708, 490904, 485852, 496070, 496591, 479107, 483594, 496706, 481189, 901512, 485597, 312521, 940484, 929066, 483083, 470563, 472418, 891116, 472144, 493104, 485112,
925268

Targets with a motif in a conserved element (287):
488304, 330253, 488361, 923179, 934520, 888198, 475859, 894792, 357492, 919434, 476994, 908147, 329411, 495944, 484143, 940783, 895846, 480870, 942000, 481037, 906880, 476190, 321348, 899984, 476480,
934984, 324943, 470633, 483709, 473229, 496876, 493006, 470689, 487553, 328440, 938238, 487046, 487080, 485341, 915755, 497270, 935946, 489287, 326105, 339887, 938176, 926372, 945706, 476825, 920704,
937802, 359227, 491882, 476776, 496313, 924238, 489250, 476579, 470110, 483415, 493981, 496448, 918887, 491623, 490638, 477347, 931982, 929605, 321182, 950946, 493510, 482407, 327396, 933559, 915004,
473473, 486949, 327784, 931939, 496886, 473821, 489158, 927234, 949647, 481346, 494927, 942863, 475693, 913089, 320665, 481404, 486933, 486028, 485194, 952137, 490020, 470438, 945162, 482552, 481046,
921733, 488502, 919466, 478147, 890460, 482406, 328916, 946362, 935775, 943979, 483320, 478351, 484913, 483894, 946342, 476191, 952026, 481147, 477631, 904212, 939830, 914847, 471533, 925695, 496240,
320017, 901965, 934259, 482264, 925813, 927169, 475162, 487184, 944293, 496922, 481659, 951500, 496919, 931279, 320430, 474037, 951828, 332329, 944179, 315436, 490017, 923119, 495312, 474109, 475526,
353119, 902873, 921043, 321074, 486972, 479158, 350003, 475358, 897674, 481925, 496863, 481085, 496774, 918530, 896116, 908965, 925672, 470920, 490335, 496828, 896342, 497065, 488508, 474541, 905913,
491611, 486239, 921468, 888921, 487446, 479741, 913079, 476907, 483710, 358841, 917240, 488456, 494988, 483104, 950267, 895553, 946606, 913019, 908534, 483106, 940649, 892520, 476793, 491124, 475783,
493113, 921800, 471769, 943283, 493225, 494620, 479229, 486516, 938506, 911029, 479750, 943195, 476631, 895001, 477991, 490825, 489576, 338628, 926563, 479472, 494741, 932778, 492902, 915005, 485521,
940544, 473307, 312525, 933334, 475522, 355122, 475115, 482821, 939686, 926497, 474951, 477443, 951505, 497208, 892987, 478877, 471758, 355983, 482998, 495950, 912582, 491390, 486623, 934985, 478165,
900580, 492411, 476383, 930040, 904577, 946470, 931690, 480926, 492240, 319654, 932181, 477600, 941255, 492454, 487637, 478817, 940126, 486759, 940264, 314874, 471910, 928723, 938526, 484422, 904392,
471623, 482870, 496694, 482563, 950264, 496101, 471234, 490498, 892230, 470376, 496351, 896860

Regulon: 481136 targets
